Pathway: Lysine biosynthesis - Comamonas flocculans
KEGG pathway cof00300
Organism: Comamonas flocculans (Prokaryotes > Bacteria > Betaproteobacteria > Comamonas)
Projected from a reference pathway through KEGG orthologs, so not all of it need apply to this organism.
Class: Metabolism > Amino acid metabolism

## Lysine biosynthesis, DAP aminotransferase pathway, aspartate => lysine (module M00527, complete in this genome)
Step 1: L-Aspartate => 4-Phospho-L-aspartate. ATP + L-Aspartate <=> ADP + 4-Phospho-L-aspartate (R00480, EC 2.7.2.4). Catalysed by aspartate kinase: FOZ74_11085.
Step 2: 4-Phospho-L-aspartate => L-Aspartate 4-semialdehyde. L-Aspartate 4-semialdehyde + Orthophosphate + NADP+ <=> 4-Phospho-L-aspartate + NADPH + H+ (R02291, EC 1.2.1.11). Catalysed by aspartate-semialdehyde dehydrogenase: asd (FOZ74_03395).
Step 3: L-Aspartate 4-semialdehyde => (2S,4S)-4-Hydroxy-2,3,4,5-tetrahydrodipicolinate. L-Aspartate 4-semialdehyde + Pyruvate <=> (2S,4S)-4-Hydroxy-2,3,4,5-tetrahydrodipicolinate + H2O (R10147, EC 4.3.3.7). Catalysed by 4-hydroxy-tetrahydrodipicolinate synthase: FOZ74_01340.
Step 4: (2S,4S)-4-Hydroxy-2,3,4,5-tetrahydrodipicolinate => 2,3,4,5-Tetrahydrodipicolinate. 2,3,4,5-Tetrahydrodipicolinate + NAD+ + H2O <=> (2S,4S)-4-Hydroxy-2,3,4,5-tetrahydrodipicolinate + NADH + H+ (R04198, EC 1.17.1.8). Catalysed by 4-hydroxy-tetrahydrodipicolinate reductase: dapB (FOZ74_06535). Alternatively: 2,3,4,5-Tetrahydrodipicolinate + NADP+ + H2O <=> (2S,4S)-4-Hydroxy-2,3,4,5-tetrahydrodipicolinate + NADPH + H+ (R04199, EC 1.17.1.8). Catalysed by 4-hydroxy-tetrahydrodipicolinate reductase: dapB.
Step 5: 2,3,4,5-Tetrahydrodipicolinate <=> LL-2,6-Diaminoheptanedioate. LL-2,6-Diaminoheptanedioate + 2-Oxoglutarate <=> 2,3,4,5-Tetrahydrodipicolinate + L-Glutamate + H2O (R07613, EC 2.6.1.83). Catalysed by LL-diaminopimelate aminotransferase: FOZ74_04980.
Step 6: LL-2,6-Diaminoheptanedioate <=> meso-2,6-Diaminoheptanedioate (R02735, EC 5.1.1.7). Catalysed by diaminopimelate epimerase: dapF (FOZ74_04995).
Step 7: meso-2,6-Diaminoheptanedioate => L-Lysine. meso-2,6-Diaminoheptanedioate <=> L-Lysine + CO2 (R00451, EC 4.1.1.20). Catalysed by diaminopimelate decarboxylase: FOZ74_04985, lysA (FOZ74_11905).

## Further reactions
* 2-Oxoadipate <=> L-2-Aminoadipate. L-2-Aminoadipate + 2-Oxoglutarate <=> 2-Oxoadipate + L-Glutamate (R01939, EC 2.6.1.39). Catalysed by 2-aminoadipate transaminase: FOZ74_00270.
* N-Succinyl-2-L-amino-6-oxoheptanedioate <=> N-Succinyl-LL-2,6-diaminoheptanedioate. N-Succinyl-LL-2,6-diaminoheptanedioate + 2-Oxoglutarate <=> N-Succinyl-2-L-amino-6-oxoheptanedioate + L-Glutamate (R04475, EC 2.6.1.17). Catalysed by acetylornithine/N-succinyldiaminopimelate aminotransferase: FOZ74_15925.
* L-2-Amino-6-oxoheptanedioate <=> meso-2,6-Diaminoheptanedioate. meso-2,6-Diaminoheptanedioate + NADP+ + H2O <=> L-2-Amino-6-oxoheptanedioate + Ammonia + NADPH + H+ (R02755, EC 1.4.1.16). Catalysed by diaminopimelate dehydrogenase: FOZ74_12680.
* meso-2,6-Diaminoheptanedioate => UDP-N-acetylmuramoyl-L-alanyl-gamma-D-glutamyl-meso-2,6-diaminopimelate. ATP + UDP-N-acetylmuramoyl-L-alanyl-D-glutamate + meso-2,6-Diaminoheptanedioate <=> ADP + Orthophosphate + UDP-N-acetylmuramoyl-L-alanyl-gamma-D-glutamyl-meso-2,6-diaminopimelate (R02788, EC 6.3.2.13). Catalysed by MurE/MurF fusion protein: murF (FOZ74_10065).
* UDP-N-acetylmuramoyl-L-alanyl-gamma-D-glutamyl-meso-2,6-diaminopimelate => UDP-N-acetylmuramoyl-L-alanyl-D-glutamyl-6-carboxy-L-lysyl-D-alanyl-D-alanine. ATP + UDP-N-acetylmuramoyl-L-alanyl-gamma-D-glutamyl-meso-2,6-diaminopimelate + D-Alanyl-D-alanine <=> ADP + Orthophosphate + UDP-N-acetylmuramoyl-L-alanyl-D-glutamyl-6-carboxy-L-lysyl-D-alanyl-D-alanine (R04617, EC 6.3.2.10). Catalysed by MurE/MurF fusion protein: murF.
* L-Homoserine <=> L-Aspartate 4-semialdehyde. L-Homoserine + NAD+ <=> L-Aspartate 4-semialdehyde + NADH + H+ (R01773, EC 1.1.1.3). Catalysed by homoserine dehydrogenase: FOZ74_12060.
* L-Homoserine <=> L-Aspartate 4-semialdehyde. L-Homoserine + NADP+ <=> L-Aspartate 4-semialdehyde + NADPH + H+ (R01775, EC 1.1.1.3). Catalysed by homoserine dehydrogenase: FOZ74_12060.

## Compounds on the reference map, across all species
Acetyl-CoA; 2-Oxoglutarate; L-Lysine; L-Aspartate; L-Homoserine; 2-Oxoadipate; L-Aspartate 4-semialdehyde; N6-(L-1,3-Dicarboxypropyl)-L-lysine; LL-2,6-Diaminoheptanedioate; meso-2,6-Diaminoheptanedioate; L-2-Aminoadipate; (R)-2-Hydroxybutane-1,2,4-tricarboxylate; 4-Phospho-L-aspartate; L-2-Amino-6-oxoheptanedioate; 2,3,4,5-Tetrahydrodipicolinate; (Z)-But-1-ene-1,2,4-tricarboxylate; L-2-Aminoadipate 6-semialdehyde; N6-Acetyl-LL-2,6-diaminoheptanedioate; N-Succinyl-LL-2,6-diaminoheptanedioate; N-Succinyl-2-L-amino-6-oxoheptanedioate; UDP-N-acetylmuramoyl-L-alanyl-gamma-D-glutamyl-meso-2,6-diaminopimelate; UDP-N-acetylmuramoyl-L-alanyl-D-glutamyl-6-carboxy-L-lysyl-D-alanyl-D-alanine; alpha-Aminoadipoyl-S-acyl enzyme; N-Acetyl-L-2-amino-6-oxopimelate; L-2-Aminoadipate adenylate; Homoisocitrate; L-Pyrrolysine; LysW-gamma-L-alpha-aminoadipate; LysW-gamma-L-alpha-aminoadipyl 6-phosphate; LysW-gamma-L-alpha-aminoadipate 6-semialdehyde; LysW-gamma-L-lysine; (2S,4S)-4-Hydroxy-2,3,4,5-tetrahydrodipicolinate; (2R,3R)-3-Methylornithine; (2R,3R)-3-Methylornithinyl-N6-lysine; (2R,3R)-3-Methylglutamyl-5-semialdehyde-N6-lysine

## Modules complete in this genome
* Lysine biosynthesis, DAP dehydrogenase pathway, aspartate => lysine (M00526)
* Lysine biosynthesis, DAP aminotransferase pathway, aspartate => lysine (M00527)

## Related pathways
* Glycolysis / Gluconeogenesis; Citrate cycle (TCA cycle); Alanine, aspartate and glutamate metabolism; Glycine, serine and threonine metabolism; Lysine degradation; Peptidoglycan biosynthesis; Pyruvate metabolism
